Organism: Rattus norvegicus

Inferred computationally, by protein orthology, from the curated human pathway; names of forms and residue numbers follow that pathway's proteins.

Steps in order:

(1) p-T,4S-IRF3 is dimerized
Inputs: 2 phospho-Irf3 {O-phospho-L-serine at 396, O-phospho-L-serine at 398, O-phospho-L-serine at 402, O-phospho-L-serine at 405, O-phospho-L-threonine at 404}
Outputs: p-T,4S-IRF3:p-T,4S-IRF3
Takes place in: cytosol
Where:
  p-T,4S-IRF3:p-T,4S-IRF3 = complex of 2 phospho-Irf3 {O-phospho-L-serine at 396, O-phospho-L-serine at 398, O-phospho-L-serine at 402, O-phospho-L-serine at 405, O-phospho-L-threonine at 404}
References, PMID: 17526488, 11035028, 17483521
Follows, from another pathway: IRF3 is phosphorylated by TBK1
Next: step 2

(2) Dimerized phospho-IRF3 migrates to the nucleus
Inputs: p-T,4S-IRF3:p-T,4S-IRF3 [cytosol]
Outputs: p-T,4S-IRF3:p-T,4S-IRF3 [nucleoplasm]
References, PMID: 12692549
Leads on, in another pathway, to: Beta-catenin enhances association of IRF3 with CBP/p300

Genes (1): Irf3

Pathway: IRF3 mediated activation of type 1 IFN
Reactome R-RNO-1606341

Parent pathway: ZBP1(DAI) mediated induction of type I IFNs

References, PMID: 16413926, 19846511, 17618271, 18375758